Organism: Capsicum annuum

Inferred computationally, by protein orthology, from the curated rice pathway; names of forms and residue numbers follow that pathway's proteins.

Steps:

(1) Expression of ARF3
Outputs: T459_05103
Location: nucleoplasm

Members (1): T459_05103

These steps make up the pathway: Lateral root emergence
Plant Reactome R-CAN-9675304; GO: lateral root development (GO:0048527)

Parent pathway: Lateral root development